A KEGG organism pathway
Organism: Flavonifractor plautii (Prokaryotes > Bacteria > Clostridia > Flavonifractor)
Genes are placed on KEGG's reference pathway by orthology. The organism may not use every step.

## Reaction sequence 1 (genes listed for only part of it)
1) D-Glucose 1-phosphate => UDP-glucose. UTP + D-Glucose 1-phosphate <=> Diphosphate + UDP-glucose (R00289, EC 2.7.7.9). Catalysed by UTP--glucose-1-phosphate uridylyltransferase: A4U99_14110.
2) UDP-glucose => Amylose. Reaction R00292. No gene is listed for this step.
3) From the substrate of step 1: D-Glucose 1-phosphate => ADP-glucose. ATP + D-Glucose 1-phosphate <=> Diphosphate + ADP-glucose (R00948, EC 2.7.7.27). Catalysed by glucose-1-phosphate adenylyltransferase: A4U99_04255, A4U99_04260.
4) ADP-glucose => Amylose. ADP-glucose + Amylose <=> ADP + Amylose (R02421, EC 2.4.1.21). Catalysed by starch synthase: A4U99_04250.
5) Amylose <=> Starch (R02110, EC 2.4.1.18). Catalysed by 1,4-alpha-glucan branching enzyme: A4U99_04265.

## Reaction sequence 2
1) Starch => D-Glucose 1-phosphate. Starch + Orthophosphate <=> Amylose + D-Glucose 1-phosphate (R02111, EC 2.4.1.1). Catalysed by glycogen phosphorylase: A4U99_04245; 4-alpha-glucanotransferase: A4U99_07540.
2) D-Glucose 1-phosphate <=> D-Glucose 6-phosphate (R08639, EC 5.4.2.2). Catalysed by phosphoglucomutase: A4U99_13385.

## Further reactions
- D-Glucose => D-Glucose 6-phosphate. ATP + D-Glucose <=> ADP + D-Glucose 6-phosphate (R00299, EC 2.7.1.2). Catalysed by glucokinase: A4U99_14040.
- beta-D-Glucose 1-phosphate <=> D-Glucose 6-phosphate (R11310, EC 5.4.2.6). Catalysed by beta-phosphoglucomutase: A4U99_11360.
- D-Glucose 6-phosphate <=> D-Fructose 6-phosphate (R00771, EC 5.3.1.9). Catalysed by glucose-6-phosphate isomerase: A4U99_02110, A4U99_01135; glucose-6-phosphate isomerase, archaeal: A4U99_17870.
- Maltose => D-Glucose + Amylose. Amylose + n D-Glucose <=> n Maltose (R05196, EC 2.4.1.25). Catalysed by 4-alpha-glucanotransferase: A4U99_07540.
- D-Fructose => D-Fructose 6-phosphate. ATP + D-Fructose <=> ADP + D-Fructose 6-phosphate (R00760, EC 2.7.1.4). Catalysed by fructokinase: A4U99_04400, A4U99_13440.

Name of this pathway: Starch and sucrose metabolism - Flavonifractor plautii
KEGG pathway fpla00500
Class: Metabolism > Carbohydrate metabolism

## Modules complete in this genome
- Glycogen biosynthesis, glucose-1P => glycogen/starch (M00854)
